Organism: Marinilactibacillus 15R, genome GCF_001895285.1 (Bacilli); 7 of 9 orthologous groups of one pathway present.

- SecA, Preprotein translocase subunit SecA (COG0653): BKP56_RS05810 (WP_072694223.1, 821 aa)
- SecE, Preprotein translocase subunit SecE (COG0690): BKP56_RS01950 (WP_232226919.1, 58 aa)
- SecG, Protein translocase subunit SecG (COG1314): BKP56_RS13510 (WP_072695847.1, 76 aa)
- SecY, Preprotein translocase subunit SecY (COG0201): BKP56_RS01745 (WP_072693457.1, 431 aa)
- Srp, Signal recognition particle GTPase Srp/Ffh (COG0541): BKP56_RS09845 (WP_072694911.1, 474 aa)
- FtsY, Signal recognition particle GTPase FtsY (COG0552): BKP56_RS09855 (WP_072694913.1, 348 aa)
- YidC, Membrane protein insertase Oxa1/YidC/SpoIIIJ (COG0706): BKP56_RS02905 (WP_232226924.1, 282 aa), BKP56_RS12200 (WP_232226887.1, 318 aa)
Not found in this genome: SecB (COG1952), Oxa1 (COG1422)

Pathway or system: Sec pathway.
